Gluconeogenesis in Arcobacter nitrofigilis DSM 7299

Genome GCF_000092245.1 (Campylobacterota); 2 of 6 orthologous groups present.

- PckA, Phosphoenolpyruvate carboxykinase, ATP-dependent (COG1866; EC 4.1.1.49): ARNIT_RS08530 (WP_013135510.1, 525 aa)
- Fbp, Fructose-1,6-bisphosphatase (COG0158; EC 3.1.3.11): ARNIT_RS08570 (WP_013135519.1, 281 aa)
Not found in this genome: PpsA (COG0574), PckG (COG1274), FbpC (COG3855), SuhB (COG0483)
